Galactose metabolism in Pantoea cypripedii

Class: Carbohydrate metabolism. Proteins placed by automatic annotation (unreviewed entries).

Member: galactokinase (EC 2.7.1.6). Genes: galK (HA50_22480, A0A1X1EKI4), galK (HA50_05815, A0A1X1ESB6)
  alpha-D-galactose + ATP = alpha-D-galactose 1-phosphate + ADP + H(+) [RHEA:13553]
Member: UDP-glucose--hexose-1-phosphate uridylyltransferase (EC 2.7.7.12). Genes: HA50_05820 (A0A1X1ES95)
  alpha-D-galactose 1-phosphate + UDP-alpha-D-glucose = alpha-D-glucose 1-phosphate + UDP-alpha-D-galactose [RHEA:13989]
Member: UDP-glucose 4-epimerase (EC 5.1.3.2). Genes: HA50_12665 (A0A1X1EVY7)
  UDP-alpha-D-glucose = UDP-alpha-D-galactose [RHEA:22168]
